Biotin biosynthesis in Flavobacterium johnsoniae

Class: Cofactor biosynthesis. Proteins placed by automatic annotation (unreviewed entries).

Sub-pathway: 7,8-diaminononanoate from 8-amino-7-oxononanoate (SAM route)
Step 1 of 1: adenosylmethionine--8-amino-7-oxononanoate transaminase (EC 2.6.1.62). Genes: bioA (BKM63_05230, A0A1J7BUA0)
  (8S)-8-amino-7-oxononanoate + S-adenosyl-L-methionine = S-adenosyl-4-methylsulfanyl-2-oxobutanoate + (7R,8S)-7,8-diammoniononanoate [RHEA:16861]

Sub-pathway: biotin from 7,8-diaminononanoate
Step 1 of 2: dethiobiotin synthase (EC 6.3.3.3). Genes: bioD (BKM63_05235, A0A1J7CN72)
  (7R,8S)-7,8-diammoniononanoate + CO2 + ATP = (4R,5S)-dethiobiotin + ADP + phosphate + 3 H(+) [RHEA:15805]
  (7R,8S)-8-amino-7-(carboxyamino)nonanoate + ATP = (4R,5S)-dethiobiotin + ADP + phosphate + H(+) [RHEA:63684]
Step 2 of 2: biotin synthase (EC 2.8.1.6). Genes: bioB (BKM63_05170, A0A1J7CCR4)
  (4R,5S)-dethiobiotin + (sulfur carrier)-SH + 2 reduced [2Fe-2S]-[ferredoxin] + 2 S-adenosyl-L-methionine = (sulfur carrier)-H + biotin + 2 5'-deoxyadenosine + 2 L-methionine + 2 oxidized [2Fe-2S]-[ferredoxin] [RHEA:22060]
